Pyrimidine degradation in Trichocoleus desertorum NBK24

Genome GCF_030409055.1 (Cyanobacteriota); 5 of 7 orthologous groups present.

- PncA, Ureidoacrylate amidohydrolase (COG1335; EC 3.5.1.110): PH595_RS00775 (WP_290225554.1, 201 aa), PH595_RS06615 (WP_290227231.1, 178 aa), PH595_RS06985 (WP_290227308.1, 259 aa)
- RidA, Enamine deaminase RidA (COG0251; EC 3.5.99.10): PH595_RS19445 (WP_290223296.1, 129 aa)
- NfnB, Malonic semialdehyde reductase (COG0778; EC 1.1.1.298): PH595_RS08230 (WP_290227578.1, 514 aa)
- YdfG, 3-hydroxy acid dehydrogenase (COG4221; 1.1.1.298;EC 1.1.1.381): PH595_RS06970 (WP_290228452.1, 45 aa), PH595_RS16515 (WP_290222269.1, 256 aa)
- RutF, NADH-flavin reductase (COG1853; EC 1.5.1.42): PH595_RS12260 (WP_290228387.1, 570 aa), PH595_RS12275 (WP_290228390.1, 575 aa), PH595_RS18990 (WP_290223127.1, 159 aa)
Not found in this genome: SsuD (COG2141), UraA (COG2233)
